Path2Models BMID000000140588: Steroid biosynthesis
Organism: Frankia sp. (strain EAN1pec)
2 reactions and 3 genes.
The model assigns no subsystems; reactions are grouped by the KEGG pathway of their KEGG reaction, so a group may be only a fragment of its pathway. Arrows are two-way because the pipeline did not curate directions.

1. farnesyl-diphosphate:farnesyl-diphosphate farnesyltransferase, EC 2.5.1.-, 2.5.1.103, 2.5.1.21, 2.5.1.96
   2 Farnesyl diphosphate <-> diphosphate(3-) + presqualene diphosphate  (intracellular)
   Genes: MetaCyc_GHPI_5148_MONOMER or MetaCyc_GHPI_5743_MONOMER or MetaCyc_GHPI_5744_MONOMER

2. presqualene-diphosphate diphosphate-lyase (reducing, squalene-forming), EC 1.3.1.-, 1.3.1.96, 2.5.1.21
   H(+) + presqualene diphosphate + NADPH <-> diphosphate(3-) + squalene + NADP(+)  (intracellular)
   Genes: MetaCyc_GHPI_5148_MONOMER or MetaCyc_GHPI_5743_MONOMER or MetaCyc_GHPI_5744_MONOMER

Genes: MetaCyc_GHPI_5148_MONOMER, MetaCyc_GHPI_5743_MONOMER, MetaCyc_GHPI_5744_MONOMER